Alanine and Aspartate Metabolism in Bacillus ndiopicus
Subsystem of EMBL GEMs Bacillus ndiopicus, a genome-scale metabolic model of Bacillus ndiopicus. It holds 7 reactions and 10 genes.
The model file names no subsystems; reactions are grouped by the subsystem or pathway that their identifiers have in BiGG, VMH, KEGG or MetaCyc, so a group may be only a fragment of its pathway.

- L-Alanine <-> D-Alanine in the cytosol. Alanine racemase (EC 5.1.1.1), encoded by WP_042476946.1.
- L-Asparagine + H2O -> L-Aspartate + Ammonium in the cytosol. L-asparaginase (EC 3.5.1.38), encoded by WP_042477947.1.
- L-Aspartate + ATP + L-Glutamine + H2O -> AMP + L-Asparagine + L-Glutamate + H+ + Diphosphate in the cytosol. Asparagine synthase (glutamine-hydrolysing) (EC 6.3.5.4), encoded by WP_042473064.1 or WP_042479344.1.
- 2-Oxoglutarate + L-Aspartate <-> L-Glutamate + Oxaloacetate in the cytosol. Aspartate transaminase (EC 2.6.1.1), encoded by WP_042475161.1 or WP_042475692.1 or WP_042479365.1.
- L-Alanine + Oxaloacetate <-> L-Aspartate + Pyruvate in the cytosol. E L-alanine-alpha-keto acid aminotransferase (EC 2.6.1.12), encoded by WP_042479426.1.
- L-Aspartate + H2O + O2 -> Hydrogen peroxide + Ammonium + Oxaloacetate in the cytosol. L-aspartate oxidase (EC 1.4.3.2), encoded by WP_042474337.1.
- L-Aspartate -> Fumarate + Ammonium in the cytosol. L-aspartase (EC 4.3.1.1), encoded by WP_042472100.1.